Lipoprotein biosynthesis (signal peptide cleavage) in Leucobacter denitrificans

Class: Protein modification. Proteins placed by automatic annotation (unreviewed entries).

Other members. Genes: lspA (H9L06_02965, A0A7G9S7N2)
